2759694.3 (emmamglass/bacterialvaginosis_interactions): Riboflavin metabolism
Organism: Gardnerella massiliensis
5 reactions and 4 genes.
The model file names no subsystems; reactions are grouped by the subsystem or pathway that their identifiers have in BiGG, VMH, KEGG or MetaCyc, so a group may be only a fragment of its pathway.
The model names genes by KEGG entries, such as lbw:C3V36_08805. These are probably homologs, not this organism's own genes.

reaction | equation | compartment | EC | gene rule | PMID
5-amino-6-(5-phosphoribitylamino)uracil phosphatase | 5-Amino-6--5-phosphoribitylaminouracil + H2O → 4--1-D-Ribitylamino-5-aminouracil + Phosphate | cytosol | 3.1.3.-, 3.1.3.104 | lbw:C3V36_08805 | -
FAD nucleotidohydrolase | FAD + H2O → FMN + AMP + 2 H+ | cytosol | 3.6.1.18, 3.6.1.9 | - | -
ATP:riboflavin 5'-phosphotransferase | Riboflavin + ATP ⇌ FMN + ADP | cytosol | 2.7.1.26 | sbr:SY1_23010 or gva:HMPREF0424_0288 or pra:PALO_10240 | -
ATP:FMN adenylyltransferase | ATP + FMN → FAD + PPi | cytosol | 2.7.7.2 | sbr:SY1_23010 or gva:HMPREF0424_0288 | -
Fmn Hydrolase | H2O + FMN → Phosphate + H+ + Riboflavin | cytosol | 3.1.3.-, 3.1.3.102, 3.1.3.2 | pra:PALO_10240 | -

Genes: lbw:C3V36_08805, sbr:SY1_23010, gva:HMPREF0424_0288, pra:PALO_10240